Oxidoreductases: acting on superoxide as acceptor (EC 1.15) in the metabolic network rhea_AQUAE of Aquifex aeolicus (strain VF5)

- superoxide dismutase: 2 superoxide + 2 H(+) <=> H2O2 + O2 [generic compartment 1]. Genes: aq_1050 or aq_238 or aq_1499. EC 1.15.1.1
